A KEGG organism pathway
Organism: Corynebacterium amycolatum (Prokaryotes > Bacteria > Actinomycetota > Corynebacterium)
The steps and any description are KEGG's general ones. This genome's genes are matched to them by orthology.

## Reactions
  Phosphatidate => CDP-diacylglycerol. CTP + Phosphatidate <=> Diphosphate + CDP-diacylglycerol (R01799, EC 2.7.7.41). Catalysed by phosphatidate cytidylyltransferase: I6I65_01440.
  1,2-Diacyl-sn-glycerol => Phosphatidate. ATP + 1,2-Diacyl-sn-glycerol <=> ADP + Phosphatidate (R02240, EC 2.7.1.107). Catalysed by diacylglycerol kinase (ATP): I6I65_04525.
  Phosphatidylcholine => Choline phosphate + 1,2-Diacyl-sn-glycerol. Phosphatidylcholine + H2O <=> 1,2-Diacyl-sn-glycerol + Choline phosphate (R01312, EC 3.1.4.3). Catalysed by phospholipase C: I6I65_07560.
  sn-Glycero-3-phosphocholine => sn-Glycerol 3-phosphate + Choline. sn-Glycero-3-phosphocholine + H2O <=> Choline + sn-Glycerol 3-phosphate (R01030, EC 3.1.4.46). Catalysed by glycerophosphoryl diester phosphodiesterase: I6I65_06510.
  sn-Glycerol 3-phosphate <=> Glycerone phosphate. sn-Glycerol 3-phosphate + NAD+ <=> Glycerone phosphate + NADH + H+ (R00842, EC 1.1.1.94). Catalysed by glycerol-3-phosphate dehydrogenase (NAD(P)+): I6I65_01220.
  1-Acyl-sn-glycerol 3-phosphate => Phosphatidate. Phosphatidate + CoA <=> 1-Acyl-sn-glycerol 3-phosphate + Acyl-CoA (R02241, EC 2.3.1.51). Catalysed by 1-acyl-sn-glycerol-3-phosphate acyltransferase: I6I65_03915.
  sn-Glycerol 3-phosphate <=> Glycerone phosphate. sn-Glycerol 3-phosphate + NADP+ <=> Glycerone phosphate + NADPH + H+ (R00844, EC 1.1.1.94). Catalysed by glycerol-3-phosphate dehydrogenase (NAD(P)+): I6I65_01220.
  sn-Glycerol 3-phosphate <=> Glycerone phosphate. sn-Glycerol 3-phosphate + FAD <=> Glycerone phosphate + FADH2 (R00848, EC 1.1.5.3). Catalysed by glycerol-3-phosphate dehydrogenase: I6I65_04535, I6I65_07090.
  Phosphatidylethanolamine => Ethanolamine phosphate + 1,2-Diacyl-sn-glycerol. Phosphatidylethanolamine + H2O <=> 1,2-Diacyl-sn-glycerol + Ethanolamine phosphate (R02052, EC 3.1.4.3). Catalysed by phospholipase C: I6I65_07560.
  sn-Glycero-3-phosphoethanolamine => Ethanolamine + sn-Glycerol 3-phosphate. sn-Glycero-3-phosphoethanolamine + H2O <=> Ethanolamine + sn-Glycerol 3-phosphate (R01470, EC 3.1.4.46). Catalysed by glycerophosphoryl diester phosphodiesterase: I6I65_06510.
  CDP-diacylglycerol => Phosphatidylglycerophosphate. CDP-diacylglycerol + sn-Glycerol 3-phosphate <=> CMP + Phosphatidylglycerophosphate (R01801, EC 2.7.8.5). Catalysed by CDP-diacylglycerol---glycerol-3-phosphate 3-phosphatidyltransferase: pgsA (I6I65_01665).
  Phosphatidylglycerol => 1,2-Diacyl-sn-glycerol + 1,2-Diacyl-sn-glycerol. Phosphatidylglycerol + H2O <=> 1,2-Diacyl-sn-glycerol + sn-Glycerol 3-phosphate (R02027, EC 3.1.4.3). Catalysed by phospholipase C: I6I65_07560.
  Phosphatidylglycerol => Cardiolipin. 2 Phosphatidylglycerol <=> Cardiolipin + Glycerol (R07390, EC 2.7.8.-). Catalysed by cardiolipin synthase A/B: cls (I6I65_02615).
  CDP-diacylglycerol => Phosphatidylcholine. CDP-diacylglycerol + Choline <=> CMP + Phosphatidylcholine (R05794, EC 2.7.8.24). Catalysed by phosphatidylcholine synthase: I6I65_06925.

This pathway is Glycerophospholipid metabolism - Corynebacterium amycolatum.
KEGG pathway camc00564
Class: Metabolism > Lipid metabolism
